Organism: Pichia membranifaciens. Proteins placed by automatic annotation (unreviewed entries).

Member: 2-(3-amino-3-carboxypropyl)histidine synthase (EC 2.5.1.108). Genes: PMKS-004004 (A0A1Q2YLR5)
  L-histidyl-[translation elongation factor 2] + S-adenosyl-L-methionine = 2-[(3S)-amino-3-carboxypropyl]-L-histidyl-[translation elongation factor 2] + S-methyl-5'-thioadenosine + H(+) [RHEA:36783]
Member: diphthine methyl ester synthase (EC 2.1.1.314). Genes: PMKS-003800 (A0A1Q2YL69)
  2-[(3S)-amino-3-carboxypropyl]-L-histidyl-[translation elongation factor 2] + 4 S-adenosyl-L-methionine = diphthine methyl ester-[translation elongation factor 2] + 4 S-adenosyl-L-homocysteine + 3 H(+) [RHEA:42652]

Pathway: peptidyl-diphthamide biosynthesis (protein modification) in Pichia membranifaciens.
